Organism: Aspergillus caelatus. Proteins placed by automatic annotation (unreviewed entries).

Member: glutamate synthase (NADH) (EC 1.4.1.14). Genes: BDV27DRAFT_126843 (A0A5N7A7U1)
  2 L-glutamate + NAD(+) = L-glutamine + 2-oxoglutarate + NADH + H(+) [RHEA:13753]

Pathway: nitrogen metabolism (energy metabolism) in Aspergillus caelatus.
